A KEGG organism pathway
Organism: Pseudomyxococcus hansupus (Prokaryotes > Bacteria > Myxococcota > Pseudomyxococcus)
The steps and any description are KEGG's general ones. This genome's genes are matched to them by orthology.
Only part of this genome's gene assignments is listed here.

Reaction sequence 1:
1. D-Glucose 1-phosphate => ADP-glucose. ATP + D-Glucose 1-phosphate <=> Diphosphate + ADP-glucose (R00948, EC 2.7.7.27). Catalysed by glucose-1-phosphate adenylyltransferase: A176_005458.
2. ADP-glucose => Amylose. ADP-glucose + Amylose <=> ADP + Amylose (R02421, EC 2.4.1.21). Catalysed by starch synthase: A176_005704.
3. Amylose <=> Starch (R02110, EC 2.4.1.18). Catalysed by 1,4-alpha-glucan branching enzyme: A176_001552, A176_003257, A176_003465; 1,4-alpha-glucan branching enzyme: A176_004016.
4. Starch => Maltodextrin. Starch + n H2O <=> (n+1) Maltodextrin (R11261, EC 3.2.1.68). Catalysed by isoamylase: A176_001533, A176_005448, A176_006561.
5. Maltodextrin <=> 1-alpha-D-[(1->4)-alpha-D-Glucosyl](n-1)-alpha-D-glucopyranoside (R01824, EC 5.4.99.15). Catalysed by (1->4)-alpha-D-glucan 1-alpha-D-glucosylmutase: A176_005449.
6. 1-alpha-D-[(1->4)-alpha-D-Glucosyl](n-1)-alpha-D-glucopyranoside => alpha,alpha-Trehalose. 1-alpha-D-[(1->4)-alpha-D-Glucosyl](n-1)-alpha-D-glucopyranoside + H2O <=> alpha,alpha-Trehalose + Maltodextrin (R11256, EC 3.2.1.141). Catalysed by maltooligosyltrehalose trehalohydrolase: A176_006485.

Reaction sequence 2:
1. Starch => D-Glucose 1-phosphate. Starch + Orthophosphate <=> Amylose + D-Glucose 1-phosphate (R02111, EC 2.4.1.1). Catalysed by glycogen phosphorylase: A176_001079; 4-alpha-glucanotransferase: A176_000426, A176_006498.
2. D-Glucose 1-phosphate <=> D-Glucose 6-phosphate (R08639, EC 5.4.2.2). Catalysed by phosphoglucomutase: A176_001989; phosphomannomutase / phosphoglucomutase: A176_000386.

Further reactions:
  D-Glucose 1-phosphate => UDP-glucose. UTP + D-Glucose 1-phosphate <=> Diphosphate + UDP-glucose (R00289, EC 2.7.7.9). Catalysed by UTP--glucose-1-phosphate uridylyltransferase: A176_005558.
  D-Glucose => D-Glucose 6-phosphate. ATP + D-Glucose <=> ADP + D-Glucose 6-phosphate (R00299, EC 2.7.1.2). Catalysed by glucokinase: A176_000388, A176_005929.
  D-Glucose + ADP-glucose => alpha,alpha-Trehalose. ADP-glucose + D-Glucose <=> alpha,alpha-Trehalose + ADP (R08946, EC 2.4.1.245). Catalysed by trehalose synthase: A176_006221.
  D-Glucose + UDP-glucose => alpha,alpha-Trehalose. UDP-glucose + D-Glucose <=> alpha,alpha-Trehalose + UDP (R11306, EC 2.4.1.245). Catalysed by trehalose synthase: A176_006221.
  D-Glucose 6-phosphate <=> D-Fructose 6-phosphate (R00771, EC 5.3.1.9). Catalysed by glucose-6-phosphate isomerase: A176_007649.
  UDP-glucose + D-Glucose 6-phosphate => alpha,alpha'-Trehalose 6-phosphate. UDP-glucose + alpha-D-Glucose 6-phosphate <=> UDP + alpha,alpha'-Trehalose 6-phosphate (R02737, EC 2.4.1.15). Catalysed by trehalose 6-phosphate synthase/phosphatase: A176_005762.
  alpha,alpha'-Trehalose 6-phosphate => alpha,alpha-Trehalose. alpha,alpha'-Trehalose 6-phosphate + H2O <=> alpha,alpha-Trehalose + Orthophosphate (R02778, EC 3.1.3.12). Catalysed by trehalose 6-phosphate synthase/phosphatase: A176_005762.
  D-Glucose 1-phosphate + ADP-glucose => alpha-Maltose 1-phosphate. ADP-glucose + D-Glucose 1-phosphate <=> ADP + alpha-Maltose 1-phosphate (R11530, EC 2.4.1.342). Catalysed by alpha-maltose-1-phosphate synthase: A176_007091.
  alpha-Maltose 1-phosphate => Amylose. alpha-Maltose 1-phosphate + Amylose(n) <=> Orthophosphate + Amylose(n+2) (R09994, EC 2.4.99.16). Catalysed by starch synthase (maltosyl-transferring): A176_003254.
  Cellobiose => D-Glucose. Cellobiose + H2O <=> 2 D-Glucose (R00306, EC 3.2.1.21). Catalysed by beta-glucosidase: A176_007476; beta-glucosidase: A176_000330, A176_000596.
  Cellulose => Cellodextrin. Cellulose + H2O <=> Cellulose + Cellodextrin (R11307, EC 3.2.1.4). Catalysed by endoglucanase: A176_002053.
  Cellodextrin => Cellobiose + D-Glucose. Cellodextrin + (n-2) H2O <=> (n-2) D-Glucose + Cellobiose (R02887, EC 3.2.1.21). Catalysed by beta-glucosidase: A176_007476; beta-glucosidase: A176_000330, A176_000596.
  Cellodextrin <=> Cellobiose (R11308, EC 3.2.1.4). Catalysed by endoglucanase: A176_002053.
  Starch <=> Dextrin + Maltose (R02112, EC 3.2.1.1). Catalysed by maltose alpha-D-glucosyltransferase / alpha-amylase: A176_003255.
  Maltose <=> alpha,alpha-Trehalose (R01557, EC 5.4.99.16). Catalysed by maltose alpha-D-glucosyltransferase / alpha-amylase: A176_003255.
  Maltose => D-Glucose + Amylose. Amylose + n D-Glucose <=> n Maltose (R05196, EC 2.4.1.25). Catalysed by 4-alpha-glucanotransferase: A176_000426, A176_006498.
  Maltose => alpha-Maltose 1-phosphate. ATP + Maltose <=> ADP + alpha-Maltose 1-phosphate (R09945, EC 2.7.1.175). Catalysed by maltokinase: A176_003256.
  Maltodextrin => Maltose. Maltodextrin + H2O <=> Maltose (R11262, EC 3.2.1.1). Catalysed by maltose alpha-D-glucosyltransferase / alpha-amylase: A176_003255.
  D-Fructose => D-Fructose 6-phosphate. ATP + D-Fructose <=> ADP + D-Fructose 6-phosphate (R00760, EC 2.7.1.4). Catalysed by fructokinase: A176_003924.
  beta-D-Glucoside => D-Glucose. beta-D-Glucoside + H2O <=> D-Glucose + ROH (R03527, EC 3.2.1.21). Catalysed by beta-glucosidase: A176_007476; beta-glucosidase: A176_000330, A176_000596.

Name of this pathway: Starch and sucrose metabolism - Pseudomyxococcus hansupus
KEGG pathway mym00500
Class: Metabolism > Carbohydrate metabolism

Modules complete in this genome:
  Trehalose biosynthesis, D-glucose-1P => trehalose (M00565)
  Glycogen biosynthesis, glucose-1P => glycogen/starch (M00854)
